Organism: Marchantia polymorpha
Source: MapMan bin assignment (MapMan store resource 538)

Genes assigned to this bin (1):
- mapoly0149s0014

MapMan bin: Protein biosynthesis > translation initiation > Pre-Initiation Complex (PIC) module > eIF3 mRNA-to-PIC binding complex > component eIF3h
Identifier: 17.3.1.3.8
Parent bin: Protein biosynthesis > translation initiation > Pre-Initiation Complex (PIC) module > eIF3 mRNA-to-PIC binding complex
